Pathway: Nucleotide excision repair - Granulicella mallensis
KEGG pathway gma03420
Organism: Granulicella mallensis (Prokaryotes > Bacteria > Acidobacteriota > Granulicella)
Derived from the reference map by orthology, which does not show that the pathway is active here.
Class: Genetic Information Processing > Replication and repair

Nucleotide excision repair (NER) is a mechanism to recognize and repair bulky DNA damage caused by compounds, environmental carcinogens, and exposure to UV-light. In humans hereditary defects in the NER pathway are linked to at least three diseases: xeroderma pigmentosum (XP), Cockayne syndrome (CS), and trichothiodystrophy (TTD). The repair of damaged DNA involves at least 30 polypeptides within two different sub-pathways of NER known as transcription-coupled repair (TCR-NER) and global genome repair (GGR-NER). TCR refers to the expedited repair of lesions located in the actively transcribed strand of genes by RNA polymerase II (RNAP II). In GGR-NER the first step of damage recognition involves XPC-hHR23B complex together with XPE complex (in prokaryotes, uvrAB complex). The following steps of GGR-NER and TCR-NER are similar.

Genes:
* AciX8_0440: transcription-repair coupling factor [K03723; EC 5.6.2.4]
* AciX8_2408: excinuclease ABC,
* AciX8_3359: excinuclease ABC,
* AciX8_2085: excinuclease ABC,
* AciX8_2726: excinuclease ABC,
